Photosynthesis > photophosphorylation > photosystem I > PS-I complex > component PsaD
Zea mays, MapMan bin assignment (MapMan store resource 537)

Identifier: 1.1.4.2.4
Parent bin: Photosynthesis > photophosphorylation > photosystem I > PS-I complex

Genes assigned to this bin (2):
- LOC541791 (photosystem I subunit d1)
- LOC100191984 (photosystem I reaction center subunit II)
